Organism: Roseiflexus RS-1, genome GCF_000016665.1 (Chloroflexota); 2 of 25 orthologous groups of one pathway present.

- TssI, Type VI secretion system spike component VgrG/TssI (COG3501): ROSERS_RS08615 (WP_011956404.1, 589 aa)
- PAAR, Type VI secretion system tip component, contains N-terminal Pro-Ala-Ala-Arg (PAAR) domain (COG4104): ROSERS_RS08620 (WP_011956405.1, 96 aa)
Not found in this genome: TssA (COG3515), TssB (COG3516), TssC (COG3517), TssD (COG3157), TssE (COG3518), TssF (COG3519), TssG (COG3520), TssJ (COG3521), TssK (COG3522), TssL (COG3455), TssM (COG3523), TssN (COG6047), TssO (COG6048), Fha1 (COG3456), TagF (COG3913), TagJ (COG4455), TagO (COG6040), Tai4 (COG6045), Tsi6 (COG6042), Tsi6 (COG6043), TsiV (COG6046), Tae4 (COG6044), VasL (COG6041)

Pathway or system: Type VI secretion system.
